Citric acid cycle in Paeniclostridium sordellii W3025
Subsystem of AGORA2 Paeniclostridium sordellii W3025, a genome-scale metabolic model of Paeniclostridium sordellii W3025, version 2.01. It holds 12 reactions and 11 genes.
Reactions are grouped by the subsystem they have in other AGORA2 strains.

1. 2-oxoglutarate synthase (irreversible) (OOR2)
   CO2 + Reduced ferredoxin + Succinyl-CoA -> 2-Oxoglutarate + CoA + Oxidized ferredoxin + H+  (cytoplasm)
   Genes: Paeniclostridium_sordellii_W3025__.RAST.CDS.441 or Paeniclostridium_sordellii_W3025__.RAST.CDS.3082 or Paeniclostridium_sordellii_W3025__.RAST.CDS.443 or Paeniclostridium_sordellii_W3025__.RAST.CDS.3080 or Paeniclostridium_sordellii_W3025__.RAST.CDS.442 or Paeniclostridium_sordellii_W3025__.RAST.CDS.3081 or Paeniclostridium_sordellii_W3025__.RAST.CDS.440 or Paeniclostridium_sordellii_W3025__.RAST.CDS.3083

2. succinate dehyrdogenase (SUCD4), EC 1.3.99.1
   FADH2 + Ubiquinone-8 <-> FAD + Ubiquinol-8  (cytoplasm)

3. Aconitase (ACONT), EC 4.2.1.3
   Citrate <-> Isocitrate  (cytoplasm)

4. Isocitrate Dehydrogenase (NADP) (ICDHy), EC 1.1.1.42
   Isocitrate + NADP+ -> 2-Oxoglutarate + CO2 + NADPH  (cytoplasm)

5. citrate synthase (CS), EC 2.3.3.1, 2.3.3.16, 2.3.3.3
   Acetyl-CoA + H2O + Oxaloacetate -> Citrate + CoA + H+  (cytoplasm)

6. fumarate reductase (FRD3), EC 1.3.99.1
   2-Demethylmenaquinol 8 + Fumarate -> 2-Demethylmenaquinone 8 + Succinate  (cytoplasm)

7. succinate dehydrogenase (SUCD1), EC 1.3.5.2
   FAD + Succinate <-> FADH2 + Fumarate  (cytoplasm)

8. fumarate reductase (FRD7), EC 1.3.99.1
   Fumarate + Ubiquinol-8 -> Ubiquinone-8 + Succinate  (cytoplasm)

9. succinate dehydrogenase (irreversible) (SUCDi), EC 1.3.5.2
   Ubiquinone-8 + Succinate -> Fumarate + Ubiquinol-8  (cytoplasm)

10. Fumarase (FUM), EC 4.2.1.2
   Fumarate + H2O <-> L-malate  (cytoplasm)
   Genes: Paeniclostridium_sordellii_W3025__.RAST.CDS.3305 or Paeniclostridium_sordellii_W3025__.RAST.CDS.3304

11. Malate Dehydrogenase (MDH), EC 1.1.1.299, 1.1.1.37
   L-malate + NAD+ <-> H+ + NADH + Oxaloacetate  (cytoplasm)

12. phosphoenolpyruvate carboxykinase (PPCKr), EC 4.1.1.49
   ATP + Oxaloacetate <-> ADP + CO2 + Phosphoenolpyruvate  (cytoplasm)
   Genes: Paeniclostridium_sordellii_W3025__.RAST.CDS.1541

Genes: Paeniclostridium_sordellii_W3025__.RAST.CDS.3305, Paeniclostridium_sordellii_W3025__.RAST.CDS.3304, Paeniclostridium_sordellii_W3025__.RAST.CDS.441, Paeniclostridium_sordellii_W3025__.RAST.CDS.3082, Paeniclostridium_sordellii_W3025__.RAST.CDS.443, Paeniclostridium_sordellii_W3025__.RAST.CDS.3080, Paeniclostridium_sordellii_W3025__.RAST.CDS.442, Paeniclostridium_sordellii_W3025__.RAST.CDS.3081, Paeniclostridium_sordellii_W3025__.RAST.CDS.440, Paeniclostridium_sordellii_W3025__.RAST.CDS.3083, Paeniclostridium_sordellii_W3025__.RAST.CDS.1541